Non-phosphorylated Entner-Doudoroff pathway in Solidesulfovibrio magneticus RS-1

Genome GCF_000010665.1 (Thermodesulfobacteriota); 5 of 11 orthologous groups present.

- Gdh, Glucose 1-dehydrogenase (COG1063; EC 1.1.1.47): DMR_RS11280 (WP_015861034.1, 340 aa), DMR_RS19935 (WP_015862853.1, 403 aa)
  (1) D-glucose + NADP(+) = D-glucono-1,5-lactone + NADPH + H(+). (2) D-glucose + NAD(+) = D-glucono-1,5-lactone + NADH + H(+)
- CutA, Glyceraldehyde dehydrogenase large chain (COG1529; EC 1.2.99.8): DMR_RS02810 (WP_012750170.1, 910 aa), DMR_RS09135 (WP_015860624.1, 752 aa)
  D-glyceraldehyde + A + H2O = (R)-glycerate + AH2 + H(+)
- CutB, Glyceraldehyde dehydrogenase medium chain (COG1319; EC 1.2.99.8): DMR_RS09125 (WP_015860622.1, 276 aa)
  D-glyceraldehyde + A + H2O = (R)-glycerate + AH2 + H(+)
- CutC, Glyceraldehyde dehydrogenase small chain (COG2080; EC 1.2.99.8): DMR_RS02810 (WP_012750170.1, 910 aa), DMR_RS09130 (WP_015860623.1, 161 aa)
  D-glyceraldehyde + A + H2O = (R)-glycerate + AH2 + H(+)
- GckA, Glycerate 2-kinase (COG2379; EC 2.7.1.165): DMR_RS13580 (WP_015861483.1, 452 aa)
  (R)-glycerate + ATP = (2R)-2-phosphoglycerate + ADP + H(+)
Not found in this genome: Gld (COG2303), Gnl (COG3386), GntK (COG3265), GntF (COG1070), Gad (COG4948), GarK (COG1929)
